Glycine, serine, alanine, and threonine metabolism in Prevotella melaninogenica D18
Subsystem of AGORA2 Prevotella melaninogenica D18, a genome-scale metabolic model of Prevotella melaninogenica D18, version 2.01. It holds 15 reactions and 20 genes.
Reactions are grouped by the subsystem they have in other AGORA2 strains.

reaction | equation | compartment | EC | gene rule | PMID
O3-acetyl-L-serine:pyrazole 1-(2-amino-2-carboxyethyl)transferase | O-Acetyl-L-serine + Pyrazole <=> Acetate + beta-Pyrazol-1-ylalanine + proton | cytoplasm | - | WP_004360898.1 | -
aspartate kinase, irreversible | L-aspartate + ATP => 4-Phospho-L-aspartate + ADP | cytoplasm | - | 575612.3.1328.peg or 575612.3.781.peg | -
aspartate-semialdehyde dehydrogenase | L-Aspartate 4-semialdehyde + Nicotinamide adenine dinucleotide phosphate + hydrogenphosphate <=> 4-Phospho-L-aspartate + proton + Nicotinamide adenine dinucleotide phosphate - reduced | cytoplasm | 1.2.1.11 | 575612.3.1623_2.peg | -
glycerate dehydrogenase | proton + 3-hydroxypyruvate + Nicotinamide adenine dinucleotide - reduced <=> D-glycerate + Nicotinamide adenine dinucleotide | cytoplasm | 1.1.1.29 | WP_004359109.1 | -
homoserine dehydrogenase (NADH) | L-homoserine + Nicotinamide adenine dinucleotide <=> L-Aspartate 4-semialdehyde + proton + Nicotinamide adenine dinucleotide - reduced | cytoplasm | 1.1.1.3 | 575612.3.781_1.peg | -
homoserine dehydrogenase (NADPH) | L-homoserine + Nicotinamide adenine dinucleotide phosphate <=> L-Aspartate 4-semialdehyde + proton + Nicotinamide adenine dinucleotide phosphate - reduced | cytoplasm | 1.1.1.3 | 575612.3.781.peg | -
3-Phospho-D-glycerateNAD+ 2-oxidoreductase | 3-Phospho-D-glycerate + Nicotinamide adenine dinucleotide <=> 3-phosphonatooxypyruvate(3-) + proton + Nicotinamide adenine dinucleotide - reduced | cytoplasm | 1.1.1.95 | 575612.3.382.peg or 575612.3.656.peg | -
Phosphoserine Transaminase | 3-phosphonatooxypyruvate(3-) + L-glutamate => 2-Oxoglutarate + O-Phospho-L-serine | cytoplasm | 2.6.1.52 | 575612.3.657_2.peg | -
Phosphoserine Phosphatase (L-Serine) | Water + O-Phospho-L-serine => hydrogenphosphate + L-serine | cytoplasm | 3.1.3.3 | 575612.3.1770_4.peg or 575612.3.179_4.peg | -
Glycine Hydroxymethyltransferase, Reversible | L-serine + 5,6,7,8-Tetrahydrofolate <=> Glycine + Water + 5,10-Methylenetetrahydrofolate | cytoplasm | 2.1.2.1 | 575612.3.1783.peg | -
glycine-cleavage complex | Glycine + proton + Lipoylprotein => S-Aminomethyldihydrolipoylprotein + Carbon dioxide | cytoplasm | 1.4.4.2 | HMPREF0660_RS04845 or HMPREF0660_RS04840 | -
glycine cleavage complex | S-Aminomethyldihydrolipoylprotein + 5,6,7,8-Tetrahydrofolate => Dihydrolipolprotein + 5,10-Methylenetetrahydrofolate + Ammonium | cytoplasm | 2.1.2.10 | HMPREF0660_RS04835 and HMPREF0660_RS04830 | -
glycine-cleavage complex | Dihydrolipolprotein + Nicotinamide adenine dinucleotide => proton + Lipoylprotein + Nicotinamide adenine dinucleotide - reduced | cytoplasm | 1.8.1.4 | HMPREF0660_RS04850 or (HMPREF0660_RS04835 and unknown gene) or (HMPREF0660_RS04840 and HMPREF0660_RS04845 and HMPREF0660_RS04835) | -
glycine C-acetyltransferase | Acetyl-CoA + Glycine <=> L-2-amino-3-oxobutanoic acid + Coenzyme A | cytoplasm | 2.3.1.29 | 575612.3.1765_5.peg or 575612.3.2168_4.peg | -
L-threonine dehydrogenase | Nicotinamide adenine dinucleotide + L-threonine => L-2-amino-3-oxobutanoic acid + proton + Nicotinamide adenine dinucleotide - reduced | cytoplasm | 1.1.1.103 | 575612.3.2169.peg | -